N-acetylneuraminate degradation in Streptococcus massiliensis

Class: Amino-sugar metabolism. Proteins placed by automatic annotation (unreviewed entries).

Sub-pathway: D-fructose 6-phosphate from N-acetylneuraminate
Step 3 of 5: N-acylglucosamine-6-phosphate 2-epimerase (EC 5.1.3.9). Genes: nanE (NCTC13765_01609, A0A380L107)
  an N-acyl-D-glucosamine 6-phosphate = an N-acyl-D-mannosamine 6-phosphate [RHEA:23932]
Step 5 of 5: glucosamine-6-phosphate deaminase (EC 3.5.99.6). Genes: nagB (NCTC13765_01335, A0A380KYX4)
  alpha-D-glucosamine 6-phosphate + H2O = beta-D-fructose 6-phosphate + NH4(+) [RHEA:12172]
